Organism: Scandinavium goeteborgense. Proteins placed by automatic annotation (unreviewed entries).

Sub-pathway: 4-aminobutanal from putrescine (transaminase route)
Step 1 of 1: putrescine--2-oxoglutarate transaminase (EC 2.6.1.82); diamine transaminase (EC 2.6.1.29). Genes: patA (EC847_10618, A0A4R6EHQ8)
  putrescine + 2-oxoglutarate = 1-pyrroline + L-glutamate + H2O [RHEA:12268]
  cadaverine + 2-oxoglutarate = 5-aminopentanal + L-glutamate [RHEA:61624]
  an alkane-alpha,omega-diamine + 2-oxoglutarate = an omega-aminoaldehyde + L-glutamate [RHEA:18217]

Sub-pathway: 4-aminobutanoate from 4-aminobutanal
Step 1 of 1: aminobutyraldehyde dehydrogenase (EC 1.2.1.19). Genes: patD (EC847_10186, A0A4R6EWM3)
  4-aminobutanal + NAD(+) + H2O = 4-aminobutanoate + NADH + 2 H(+) [RHEA:19105]
  5-aminopentanal + NAD(+) + H2O = 5-aminopentanoate + NADH + 2 H(+) [RHEA:61632]

Pathway: putrescine degradation (amine and polyamine degradation) in Scandinavium goeteborgense.
